One subsystem of AGORA2 Silanimonas lenta DSM 16282, a genome-scale metabolic model of Silanimonas lenta DSM 16282, version 2.01: 12 reactions and 12 genes.

- N6-(1,2-Dicarboxyethyl)-AMP <=> AMP + Fumarate in the cytosol. adenylsuccinate lyase (EC 4.3.2.2), encoded by g.207277.CDS.285 or g.207277.CDS.285.
- (S)-2-[5-Amino-1-(5-phospho-D-ribosyl)imidazole-4-carboxamido]succinate <=> 5-Amino-1-(5-Phospho-D-ribosyl)imidazole-4-carboxamide + Fumarate in the cytosol. adenylosuccinate lyase (EC 4.3.2.2), encoded by g.207277.CDS.285 or g.207277.CDS.285.
- 10-Formyltetrahydrofolate + 5-Amino-1-(5-Phospho-D-ribosyl)imidazole-4-carboxamide <=> 5-Formamido-1-(5-phospho-D-ribosyl)imidazole-4-carboxamide + 5,6,7,8-Tetrahydrofolate in the cytosol. Phosphoribosylaminoimidazolecarboxamide Formyltransferase (EC 2.1.2.3), encoded by g.207277.CDS.2194 and g.207277.CDS.2194.
- H2O + IMP <=> 5-Formamido-1-(5-phospho-D-ribosyl)imidazole-4-carboxamide in the cytosol. IMP Cyclohydrolase (EC 2.1.2.3, 3.5.4.10), encoded by g.207277.CDS.2194 and g.207277.CDS.2194.
- L-glutamine + H2O + 5-Phospho-alpha-D-ribose 1-diphosphate => L-glutamate + Diphosphate + 5-Phospho-beta-D-ribosylamine in the cytosol. Glutamine Phosphoribosyldiphosphate Amidotransferase (EC 2.4.2.14), encoded by g.207277.CDS.800 or g.207277.CDS.1331.
- ATP + Glycine + 5-Phospho-beta-D-ribosylamine => ADP + N1-(5-Phospho-D-ribosyl)glycinamide + H+ + phosphate in the cytosol. phosphoribosylglycinamide synthetase (EC 6.3.4.13), encoded by g.207277.CDS.2275.
- 10-Formyltetrahydrofolate + N1-(5-Phospho-D-ribosyl)glycinamide => N2-Formyl-N1-(5-phospho-D-ribosyl)glycinamide + H+ + 5,6,7,8-Tetrahydrofolate in the cytosol. phosphoribosylglycinamide formyltransferase, irreversible (EC 2.1.2.2), encoded by g.207277.CDS.2242 or g.207277.CDS.2242.
- ATP + N2-Formyl-N1-(5-phospho-D-ribosyl)glycinamide + L-glutamine + H2O => ADP + 2-(Formamido)-N1-(5-phospho-D-ribosyl)acetamidine + L-glutamate + H+ + phosphate in the cytosol. Phosphoribosylformylglycinamidine Synthase (EC 6.3.5.3), encoded by g.207277.CDS.1646 and unknown gene and g.207277.CDS.1646.
- ATP + 2-(Formamido)-N1-(5-phospho-D-ribosyl)acetamidine => ADP + 5-amino-1-(5-phospho-D-ribosyl)imidazole + 2 H+ + phosphate in the cytosol. phosphoribosylaminoimidazole synthase (EC 6.3.3.1), encoded by g.207277.CDS.2064 or g.207277.CDS.2064.
- 5-amino-1-(5-phospho-D-ribosyl)imidazole + ATP + Bicarbonate => 5-amino-1-(5-phospho-D-ribosyl)imidazole-4-carboxylate + ADP + H+ + phosphate in the cytosol. Phosphoribosylaminoimidazole carboxylase (EC 4.1.1.21), encoded by g.207277.CDS.1504 and g.207277.CDS.1659.
- 5-amino-1-(5-phospho-D-ribosyl)imidazole-4-carboxylate + L-aspartate + ATP => (S)-2-[5-Amino-1-(5-phospho-D-ribosyl)imidazole-4-carboxamido]succinate + ADP + H+ + phosphate in the cytosol. phosphoribosylaminoimidazolesuccinocarboxamide synthase (EC 6.3.2.6), encoded by g.207277.CDS.1749 or g.207277.CDS.2064.
- ATP + Formate + N1-(5-Phospho-D-ribosyl)glycinamide => ADP + N2-Formyl-N1-(5-phospho-D-ribosyl)glycinamide + H+ + phosphate in the cytosol. GAR transformylase-T (EC 2.1.2.-), encoded by g.207277.CDS.1896.

Subsystem: Purine synthesis